Butanoate metabolism in Paenibacillus ferrarius

Class: Lipid metabolism. Proteins placed by automatic annotation (unreviewed entries).

Other members. Genes: BC351_02135 (A0A1V4HSZ5)
